L-leucine biosynthesis in Octadecabacter antarcticus 307

Class: Amino-acid biosynthesis. Proteins placed by automatic annotation (unreviewed entries).

Sub-pathway: L-leucine from 3-methyl-2-oxobutanoate
Step 1 of 4: 2-isopropylmalate synthase (EC 2.3.3.13). Genes: leuA (OAN307_c08190, M9R2T7)
  3-methyl-2-oxobutanoate + acetyl-CoA + H2O = (2S)-2-isopropylmalate + CoA + H(+) [RHEA:21524]
Step 2 of 4: 3-isopropylmalate dehydratase (EC 4.2.1.33). Genes: leuC2 (OAN307_c04460, M9R1R9), leuD2 (OAN307_c04470, M9R353), leuD1 (OAN307_c36070, M9RA62), leuC3 (OAN307_c36080, M9RBD8)
  (2R,3S)-3-isopropylmalate = (2S)-2-isopropylmalate [RHEA:32287]
Step 3 of 4: 3-isopropylmalate dehydrogenase (EC 1.1.1.85). Genes: leuB (OAN307_c04520, M9R359)
  (2R,3S)-3-isopropylmalate + NAD(+) = 4-methyl-2-oxopentanoate + CO2 + NADH [RHEA:32271]
Step 4 of 4: branched-chain-amino-acid transaminase (EC 2.6.1.42). Genes: ilvE (OAN307_c45700, M9RJC7)
  L-leucine + 2-oxoglutarate = 4-methyl-2-oxopentanoate + L-glutamate [RHEA:18321]
  L-valine + 2-oxoglutarate = 3-methyl-2-oxobutanoate + L-glutamate [RHEA:24813]
  L-isoleucine + 2-oxoglutarate = (S)-3-methyl-2-oxopentanoate + L-glutamate [RHEA:24801]
